Organism: Homo sapiens
Evidence: text mining, prediction, high-throughput screens or automatic expansion of pathway diagrams; not curated as such by hand

Text-mined or predicted regulation:
KLF5 (Krueppel-like factor 5) induces transcription of [this gene product] [ExTRI; PMID 23992409]
RARA (Retinoic acid receptor alpha) induces transcription of [this gene product] [ExTRI; PMID 23992409]
SP1 (Transcription factor Sp1) induces transcription of [this gene product] [ExTRI; PMID 23992409]
USF1 (Upstream stimulatory factor 1) induces transcription of [this gene product] [ExTRI; PMID 17060400]
Transcription factors without a cited paper, each regulates transcription of [this gene product]: CEBPA, CTCF, E2F1, EGR1, FOXA1, FOXP1, GATA2, GATA3, HNF4A, STAT1, ZNF263 [PAZAR, DoRothEA confidence D]; E2F4 [RegNetwork, TRED, DoRothEA confidence D]; EP300 [ENCODE-distal]

Target: APLN
Identifier: Q9ULZ1
Protein name: Apelin